DNA damage response > homologous recombination repair (HR) > Smc5-Smc6 complex > NSE2-SMC5-SMC6 subcomplex > component SMC6
Cucumis sativus, MapMan bin assignment (MapMan store resource 536)

Identifier: 14.3.4.1.2
Parent bin: DNA damage response > homologous recombination repair (HR) > Smc5-Smc6 complex > NSE2-SMC5-SMC6 subcomplex

Genes assigned to this bin (1):
- csav3_4g004020
